Cell wall organisation > sporopollenin > biosynthesis
Quercus lobata, MapMan bin assignment (PLAZA 5.0)

Identifier: 21.8.1
Parent bin: Cell wall organisation > sporopollenin
Child terms with annotated genes: Cell wall organisation > sporopollenin > biosynthesis > transcriptional regulator (MS1) (1); Cell wall organisation > sporopollenin > biosynthesis > transcriptional key regulator (MS188) (2); Cell wall organisation > sporopollenin > biosynthesis > acyl-CoA synthetase (ACS5) (1); Cell wall organisation > sporopollenin > biosynthesis > fatty acyl-CoA reductase (MS2) (2); Cell wall organisation > sporopollenin > biosynthesis > hydroxyalkyl alpha-pyrone synthase (2); Cell wall organisation > sporopollenin > biosynthesis > tetraketide alpha-pyrone reductase (TKPR) (2); Cell wall organisation > sporopollenin > biosynthesis > medium-chain fatty acid hydroxylase (DEX2) (1); Cell wall organisation > sporopollenin > biosynthesis > long-chain fatty acid hydroxylase (1)

Cell wall organisation > sporopollenin > biosynthesis > transcriptional regulator (MS1) (1):
MS1

Cell wall organisation > sporopollenin > biosynthesis > transcriptional key regulator (MS188) (2):
LOC115957366, QL08p000831

Cell wall organisation > sporopollenin > biosynthesis > acyl-CoA synthetase (ACS5) (1):
ACOS5

Cell wall organisation > sporopollenin > biosynthesis > fatty acyl-CoA reductase (MS2) (2):
LOC115992156, MS2

Cell wall organisation > sporopollenin > biosynthesis > hydroxyalkyl alpha-pyrone synthase (2):
LAP5, QL04p034757

Cell wall organisation > sporopollenin > biosynthesis > tetraketide alpha-pyrone reductase (TKPR) (2):
- LOC115968925 (dihydroflavonol 4-reductase-like1)
- QL01p043121

Cell wall organisation > sporopollenin > biosynthesis > medium-chain fatty acid hydroxylase (DEX2) (1):
- CYP703A2 (cytochrome P450, family 703, subfamily A, polypeptide 2)

Cell wall organisation > sporopollenin > biosynthesis > long-chain fatty acid hydroxylase (1):
CYP704B1
